Organism: Agromyces bracchium. Proteins placed by automatic annotation (unreviewed entries).

Sub-pathway: L-serine from 3-phospho-D-glycerate
Step 1 of 3: phosphoglycerate dehydrogenase (EC 1.1.1.95); 2-oxoglutarate reductase (EC 1.1.1.399). Genes: GJ743_00100 (A0A6I3M0Y8)
  (2R)-3-phosphoglycerate + NAD(+) = 3-phosphooxypyruvate + NADH + H(+) [RHEA:12641]
  (R)-2-hydroxyglutarate + NAD(+) = 2-oxoglutarate + NADH + H(+) [RHEA:49612]
Step 2 of 3: phosphoserine transaminase (EC 2.6.1.52). Genes: GJ743_18060 (A0A6I3MB75)
  O-phospho-L-serine + 2-oxoglutarate = 3-phosphooxypyruvate + L-glutamate [RHEA:14329]
  4-(phosphooxy)-L-threonine + 2-oxoglutarate = (R)-3-hydroxy-2-oxo-4-phosphooxybutanoate + L-glutamate [RHEA:16573]
Step 3 of 3: phosphoserine phosphatase (EC 3.1.3.3). Genes: serB (GJ743_13095, A0A6I3M7U4)
  O-phospho-L-serine + H2O = L-serine + phosphate [RHEA:21208]
  O-phospho-D-serine + H2O = D-serine + phosphate [RHEA:24873]

Pathway: L-serine biosynthesis (amino-acid biosynthesis) in Agromyces bracchium.
